UDP-N-acetyl-alpha-D-glucosamine biosynthesis in Fusarium coffeatum

Class: Nucleotide-sugar biosynthesis. Proteins placed by automatic annotation (unreviewed entries).

Sub-pathway: N-acetyl-alpha-D-glucosamine 1-phosphate from alpha-D-glucosamine 6-phosphate (route I)
Step 2 of 2: phosphoacetylglucosamine mutase (EC 5.4.2.3). Genes: FIESC28_07611 (A0A366RBU9)
  N-acetyl-alpha-D-glucosamine 1-phosphate = N-acetyl-D-glucosamine 6-phosphate [RHEA:23804]

Sub-pathway: alpha-D-glucosamine 6-phosphate from D-fructose 6-phosphate
Step 1 of 1: glutamine--fructose-6-phosphate transaminase (isomerizing) (EC 2.6.1.16). Genes: FIESC28_02410 (A0A366S775)
  D-fructose 6-phosphate + L-glutamine = D-glucosamine 6-phosphate + L-glutamate [RHEA:13237]
